Urea cycle in Chlorocebus sabaeus

Class: Nitrogen metabolism. Proteins placed by automatic annotation (unreviewed entries).

Sub-pathway: L-citrulline from L-ornithine and carbamoyl phosphate
Step 1 of 1: ornithine carbamoyltransferase (EC 2.1.3.3). Genes: ENSCSAG00000014036.1 (A0A0D9RNI9)
  carbamoyl phosphate + L-ornithine = L-citrulline + phosphate + H(+) [RHEA:19513]

Sub-pathway: (N(omega)-L-arginino)succinate from L-aspartate and L-citrulline
Step 1 of 1: argininosuccinate synthase (EC 6.3.4.5). Genes: ENSCSAG00000014739.1 (A0A0D9RQG6), ENSCSAG00000016619.1 (A0A0D9RVN8)
  L-citrulline + L-aspartate + ATP = 2-(N(omega)-L-arginino)succinate + AMP + diphosphate + H(+) [RHEA:10932]

Sub-pathway: L-arginine and fumarate from (N(omega)-L-arginino)succinate
Step 1 of 1: argininosuccinate lyase (EC 4.3.2.1). Genes: ENSCSAG00000018289.1 (A0A0D9S0B2)
  2-(N(omega)-L-arginino)succinate = fumarate + L-arginine [RHEA:24020]

Sub-pathway: L-ornithine and urea from L-arginine
Step 1 of 1: arginase (EC 3.5.3.1). Genes: ENSCSAG00000013290.1 (A0A0D9RLH0), ENSCSAG00000016638.1 (A0A0D9RVQ9)
  L-arginine + H2O = urea + L-ornithine [RHEA:20569]
